D-alanine biosynthesis in Cognatishimia maritima

Class: Amino-acid biosynthesis. Proteins placed by automatic annotation (unreviewed entries).

Sub-pathway: D-alanine from L-alanine
Step 1 of 1: alanine racemase (EC 5.1.1.1). Genes: SAMN04488044_0537 (A0A1M5J3L3)
  L-alanine = D-alanine [RHEA:20249]
